Path2Models BMID000000141258: Terpenoid backbone biosynthesis
Organism: Ustilago maydis (strain 521 / FGSC 9021)
15 reactions and 13 genes.
The model assigns no subsystems; reactions are grouped by the KEGG pathway of their KEGG reaction, so a group may be only a fragment of its pathway. Arrows are two-way because the pipeline did not curate directions.

- H(+) + CoA + (3S)-3-hydroxy-3-methylglutaryl-CoA(5-) <=> acetoacetyl-CoA(4-) + H2O + acetyl-CoA(4-) in the intracellular. acetyl-CoA:acetoacetyl-CoA C-acetyltransferase (thioester-hydrolysing, carboxymethyl-forming) (EC 2.3.3.10, 4.1.3.5), encoded by UM05362_1. KEGG R01978.
- CoA + acetoacetyl-CoA(4-) <=> 2 acetyl-CoA(4-) in the intracellular. Acetyl-CoA:acetyl-CoA C-acetyltransferase (EC 2.3.1.16, 2.3.1.9), encoded by UM03571_1. KEGG R00238.
- 2 H(+) + (3S)-3-hydroxy-3-methylglutaryl-CoA(5-) + 2 NADPH <=> CoA + (R)-mevalonate + 2 NADP(+) in the intracellular. (R)-Mevalonate:NADP+ oxidoreductase (CoA acylating) (EC 1.1.1.34), encoded by UM03014_1. KEGG R02082.
- 2 H(+) + 2 NADH(2-) + (3S)-3-hydroxy-3-methylglutaryl-CoA(5-) <=> CoA + (R)-mevalonate + 2 NAD(+) in the intracellular. (R)-Mevalonate:NAD+ oxidoreductase (CoA-acetylating) (EC 1.1.1.88), encoded by UM03014_1. KEGG R02081.
- Dimethylallyl diphosphate <=> Isopentenyl diphosphate in the intracellular. Isopentenyl-diphosphate delta3-delta2-isomerase (EC 5.3.3.2), encoded by UM04838_1. KEGG R01123.
- H(+) + CO(2) + ADP + Isopentenyl diphosphate + phosphate <=> ATP + (R)-Mevalonate-5-diphosphate in the intracellular. ATP:(R)-5-diphosphomevalonate carboxy-lyase (adding ATP; isopentenyl-diphosphate-forming) (EC 4.1.1.33), encoded by UM05179_1. KEGG R01121.
- (R)-Mevalonate-5-diphosphate + ADP <=> H(+) + ATP + (R)-5-phosphonatomevalonate(3-) in the intracellular. ATP:(R)-5-phosphomevalonate phosphotransferase (EC 2.7.4.2), encoded by UM00760_1. KEGG R03245.
- Dimethylallyl diphosphate + Isopentenyl diphosphate <=> Geranyl diphosphate + diphosphate(3-) in the intracellular. GPPSYN-RXN (EC 2.5.1.1, 2.5.1.10, 2.5.1.29), encoded by UM01446_1 or UM04459_1. KEGG R01658.
- Geranyl diphosphate + Isopentenyl diphosphate <=> diphosphate(3-) + Farnesyl diphosphate in the intracellular. Geranyl-diphosphate:isopentenyl-diphosphate geranyltrans-transferase (EC 2.5.1.1, 2.5.1.10, 2.5.1.29), encoded by UM01446_1 or UM04459_1. KEGG R02003.
- Farnesyl diphosphate + Isopentenyl diphosphate <=> diphosphate(3-) + Geranylgeranyl diphosphate in the intracellular. trans,trans-Farnesyl-diphosphate:isopentenyl-diphosphate farnesyltranstransferase (EC 2.5.1.29), encoded by UM04459_1. KEGG R02061.
- Geranylgeranyl diphosphate + 2 Isopentenyl diphosphate <=> all-trans-Hexaprenyl diphosphate + 2 diphosphate(3-) in the intracellular. geranylgeranyl-diphosphate:isopentenyl-diphosphate transferase (adding 2 isopentenyl units) (EC 2.5.1.82), encoded by UM01490_1. KEGG R09246.
- Farnesyl diphosphate + 3 Isopentenyl diphosphate <=> all-trans-Hexaprenyl diphosphate + 3 diphosphate(3-) in the intracellular. (2E,6E)-farnesyl-diphosphate:isopentenyl-diphosphate farnesyltranstransferase (adding 3 isopentenyl units) (EC 2.5.1.83), encoded by UM01490_1. KEGG R09245.
- Farnesyl diphosphate + Isopentenyl diphosphate <=> diphosphate(3-) + Dehydrodolichol diphosphate in the intracellular. (2E,6E)-farnesyl-diphosphate:isopentenyl-diphosphate cistransferase (adding 10-55 isopentenyl units) (EC 2.5.1.87), encoded by UM01380_1. KEGG R05556.
- Farnesyl diphosphate + Protein-cysteine <=> diphosphate(3-) + S-Farnesyl protein in the intracellular. farnesyl-diphosphate:protein-cysteine farnesyltransferase (EC 2.5.1.58), encoded by UM01488_1 or UM05348_1. KEGG R09844.
- H2O + dioxygen + S-(2E,6E)-farnesyl-L-cysteine <=> (2E,6E)-farnesal + hydrogen peroxide + L-cysteine zwitterion in the intracellular. S-(2E,6E)-farnesyl-L-cysteine oxidase (EC 1.8.3.5, 1.8.3.6), encoded by UM04318_1. KEGG R09562.